Chromatin organisation > histone chaperone activities > histone chaperone (NAP)
Sequoiadendron giganteum, MapMan bin assignment (PLAZA 5.0)

Identifier: 12.2.6
Parent bin: Chromatin organisation > histone chaperone activities

Genes assigned to this bin (4):
SEGI_00288, SEGI_05220, SEGI_29474, SEGI_33843
